A KEGG organism pathway
Organism: Dactylosporangium vinaceum NRRL B-16297 (Prokaryotes > Bacteria > Actinomycetota > Dactylosporangium)
Projected from a reference pathway through KEGG orthologs, so not all of it need apply to this organism.

[Reactions]
- L-4-Hydroxyphenylglycine + L-Arginine + L-Serine => Nocardicin G. 5 ATP + 3 L-4-Hydroxyphenylglycine + L-Arginine + L-Serine + H2O <=> 5 AMP + 5 Diphosphate + Nocardicin G + L-4-Hydroxyphenylglycyl-L-arginine (R10880). Catalysed by MbtH protein: Dvina_06020, Dvina_18615, Dvina_31205, Dvina_31420, Dvina_41055.
- L-Aspartate => 4-Phospho-L-aspartate. ATP + L-Aspartate <=> ADP + 4-Phospho-L-aspartate (R00480, EC 2.7.2.4). Catalysed by aspartate kinase: Dvina_50725.
- Sulfate => Adenylyl sulfate. ATP + Sulfate <=> Diphosphate + Adenylyl sulfate (R00529, EC 2.7.7.4). Catalysed by sulfate adenylyltransferase subunit 1: cysN (Dvina_04595); sulfate adenylyltransferase subunit 2: cysD (Dvina_04590); sulfate adenylyltransferase: cysC (Dvina_49255).
- Pyruvate + L-Aspartate 4-semialdehyde => (2S,4S)-4-Hydroxy-2,3,4,5-tetrahydrodipicolinate. L-Aspartate 4-semialdehyde + Pyruvate <=> (2S,4S)-4-Hydroxy-2,3,4,5-tetrahydrodipicolinate + H2O (R10147, EC 4.3.3.7). Catalysed by 4-hydroxy-tetrahydrodipicolinate synthase: dapA (Dvina_08705), Dvina_20700, Dvina_35935.
- (2S,4S)-4-Hydroxy-2,3,4,5-tetrahydrodipicolinate => 2,3,4,5-Tetrahydrodipicolinate. 2,3,4,5-Tetrahydrodipicolinate + NAD+ + H2O <=> (2S,4S)-4-Hydroxy-2,3,4,5-tetrahydrodipicolinate + NADH + H+ (R04198, EC 1.17.1.8). Catalysed by 4-hydroxy-tetrahydrodipicolinate reductase: Dvina_08675, Dvina_24690.
- (2S,4S)-4-Hydroxy-2,3,4,5-tetrahydrodipicolinate => 2,3,4,5-Tetrahydrodipicolinate. 2,3,4,5-Tetrahydrodipicolinate + NADP+ + H2O <=> (2S,4S)-4-Hydroxy-2,3,4,5-tetrahydrodipicolinate + NADPH + H+ (R04199, EC 1.17.1.8). Catalysed by 4-hydroxy-tetrahydrodipicolinate reductase: Dvina_08675, Dvina_24690.
- L-Tyrosine + 4-Hydroxyphenylglyoxylate => L-4-Hydroxyphenylglycine + 3-(4-Hydroxyphenyl)pyruvate. 4-Hydroxyphenylglyoxylate + L-Tyrosine <=> L-4-Hydroxyphenylglycine + 3-(4-Hydroxyphenyl)pyruvate (R06626, EC 2.6.1.103). Catalysed by (S)-3,5-dihydroxyphenylglycine transaminase: Dvina_13755.
- 3-(4-Hydroxyphenyl)pyruvate => (S)-4-Hydroxymandelate. 3-(4-Hydroxyphenyl)pyruvate + Oxygen <=> (S)-4-Hydroxymandelate + CO2 (R06632, EC 1.13.11.46). Catalysed by 4-hydroxymandelate synthase: hppD (Dvina_13810), hppD (Dvina_18685).
- (S)-4-Hydroxymandelate => 4-Hydroxyphenylglyoxylate. (S)-4-Hydroxymandelate + Oxygen <=> 4-Hydroxyphenylglyoxylate + Hydrogen peroxide (R06633, EC 1.1.3.46). Catalysed by 4-hydroxymandelate oxidase: Dvina_13750, Dvina_17890, Dvina_20420, Dvina_38790.

[Other genes on the map]
- Dvina_44710: aspartate-semialdehyde dehydrogenase [K00133; EC 1.2.1.11]
- Dvina_50720: aspartate-semialdehyde dehydrogenase [K00133; EC 1.2.1.11]

Name of this pathway: Monobactam biosynthesis - Dactylosporangium vinaceum NRRL B-16297
KEGG pathway dvc00261
Class: Metabolism > Biosynthesis of other secondary metabolites
